Organism: Thalassarche chlororhynchos. Proteins placed by automatic annotation (unreviewed entries).

Other members. Genes: Cox5a (THACHL_R00234, A0A7L3IYC9), Cox6a1 (THACHL_R06259, A0A7L3J1M4), Cox7b (THACHL_R11337, A0A7L3JCU5), Cox7c (THACHL_R04838, A0A7L3JMN1), Cox4i1 (THACHL_R06544, A0A7L3JTM3)

Pathway: oxidative phosphorylation (energy metabolism) in Thalassarche chlororhynchos.
